Organism: Photorhabdus aegyptia. Proteins placed by automatic annotation (unreviewed entries).

Member: molybdopterin synthase (EC 2.8.1.12). Genes: BA1DRAFT_01701 (A0A022PJ52)
  2 [molybdopterin-synthase sulfur-carrier protein]-C-terminal-Gly-aminoethanethioate + cyclic pyranopterin phosphate + H2O = molybdopterin + 2 [molybdopterin-synthase sulfur-carrier protein]-C-terminal Gly-Gly + 2 H(+) [RHEA:26333]
Member: molybdopterin adenylyltransferase (EC 2.7.7.75). Genes: BA1DRAFT_01230 (A0A022PP71)
  molybdopterin + ATP + H(+) = adenylyl-molybdopterin + diphosphate [RHEA:31331]
Member: molybdopterin molybdotransferase (EC 2.10.1.1). Genes: BA1DRAFT_01738 (A0A022PL93)
  adenylyl-molybdopterin + molybdate = Mo-molybdopterin + AMP + H(+) [RHEA:35047]
Member: GTP 3',8-cyclase (EC 4.1.99.22). Genes: moaA (BA1DRAFT_01698, A0A022PL60)
  GTP + AH2 + S-adenosyl-L-methionine = (8S)-3',8-cyclo-7,8-dihydroguanosine 5'-triphosphate + 5'-deoxyadenosine + L-methionine + A + H(+) [RHEA:49576]
Member: cyclic pyranopterin monophosphate synthase (EC 4.6.1.17). Genes: moaC (BA1DRAFT_01699, A0A022PJK5)
  (8S)-3',8-cyclo-7,8-dihydroguanosine 5'-triphosphate = cyclic pyranopterin phosphate + diphosphate [RHEA:49580]
Other members. Genes: BA1DRAFT_01700 (A0A022PMC7)

Pathway: molybdopterin biosynthesis (cofactor biosynthesis) in Photorhabdus aegyptia.
